A KEGG organism pathway
Organism: Dictyostelium discoideum (cellular slime mold) (Eukaryotes > Protists > Amoebozoa > Dictyostelia)
The steps and any description are KEGG's general ones. This genome's genes are matched to them by orthology.

Reaction sequence 1
(1) 3-Phospho-D-glycerate <=> 3-Phosphonooxypyruvate. 3-Phospho-D-glycerate + NAD+ <=> 3-Phosphonooxypyruvate + NADH + H+ (R01513, EC 1.1.1.95). Catalysed by D-3-phosphoglycerate dehydrogenase / 2-oxoglutarate reductase: serA (DDB_G0281071).
(2) 3-Phosphonooxypyruvate <=> O-Phospho-L-serine. O-Phospho-L-serine + 2-Oxoglutarate <=> 3-Phosphonooxypyruvate + L-Glutamate (R04173, EC 2.6.1.52). Catalysed by phosphoserine aminotransferase: serC (DDB_G0269950).
(3) O-Phospho-L-serine => L-Serine. O-Phospho-L-serine + H2O <=> L-Serine + Orthophosphate (R00582, EC 3.1.3.3). Catalysed by phosphoserine phosphatase: serB (DDB_G0291368).

Reaction sequence 2
(1) Glycine + Lipoylprotein <=> [Protein]-S8-aminomethyldihydrolipoyllysine + CO2 (R03425, EC 1.4.4.2). Catalysed by glycine cleavage system P protein (glycine dehydrogenase): gcvP (DDB_G0287255).
(2) [Protein]-S8-aminomethyldihydrolipoyllysine + Tetrahydrofolate <=> Dihydrolipoylprotein + 5,10-Methylenetetrahydrofolate + Ammonia (R04125, EC 2.1.2.10). Catalysed by glycine cleavage system T protein (aminomethyltransferase): gcvT (DDB_G0292326).
(3) Dihydrolipoylprotein => Lipoylprotein. Dihydrolipoylprotein + NAD+ <=> Lipoylprotein + NADH + H+ (R03815, EC 1.8.1.4). Catalysed by dihydrolipoyl dehydrogenase: lpd (DDB_G0291648).
(4) From the substrate of step 2: Glycine + Tetrahydrofolate => Ammonia + 5,10-Methylenetetrahydrofolate. Glycine + Tetrahydrofolate + NAD+ <=> 5,10-Methylenetetrahydrofolate + Ammonia + CO2 + NADH + H+ (R01221, EC 1.4.1.27). Catalysed by glycine cleavage system P protein (glycine dehydrogenase): gcvP; dihydrolipoyl dehydrogenase: lpd; glycine cleavage system T protein (aminomethyltransferase): gcvT; glycine cleavage system H protein: gcvH1 (DDB_G0287773), gcvH2 (DDB_G0290845), gcvH3 (DDB_G0287791).

Reaction sequence 3
(1) L-Serine + L-Homocysteine => L-Cystathionine. L-Serine + L-Homocysteine <=> L-Cystathionine + H2O (R01290, EC 4.2.1.22). Catalysed by cystathionine beta-synthase: cysB (DDB_G0267386).
(2) L-Cystathionine <=> L-Cysteine. L-Cystathionine + H2O <=> L-Cysteine + Ammonia + 2-Oxobutanoate (R01001, EC 4.4.1.1). Catalysed by cystathionine gamma-lyase: cysA (DDB_G0269122).

Further reactions
  Glycine <=> L-Serine. 5,10-Methylenetetrahydrofolate + Glycine + H2O <=> Tetrahydrofolate + L-Serine (R00945, EC 2.1.2.1). Catalysed by glycine hydroxymethyltransferase: shmt1 (DDB_G0277947), shmt2 (DDB_G0291652).
  L-Serine => Pyruvate. L-Serine <=> Pyruvate + Ammonia (R00220, EC 4.3.1.17, 4.3.1.19). Catalysed by threonine dehydratase: DDB_G0277245; L-serine/L-threonine ammonia-lyase: sds (DDB_G0272787).
  Betaine aldehyde => Betaine. Betaine aldehyde + NAD+ + H2O <=> Betaine + NADH + 2 H+ (R02565, EC 1.2.1.8). Catalysed by aldehyde dehydrogenase family 7 member A1: DDB_G0276821.
  Betaine aldehyde => Betaine. Betaine aldehyde + NADP+ + H2O <=> Betaine + NADPH + 2 H+ (R02566, EC 1.2.1.8). Catalysed by aldehyde dehydrogenase family 7 member A1: DDB_G0276821.
  Glycine => Glyoxylate. Glycine + H2O + Oxygen <=> Glyoxylate + Ammonia + Hydrogen peroxide (R00366, EC 1.4.3.3). Catalysed by D-amino-acid oxidase: ddo-2 (DDB_G0273291), ddo-1 (DDB_G0273783).
  Aminoacetone => Methylglyoxal. Aminoacetone + H2O + Oxygen <=> Methylglyoxal + Ammonia + Hydrogen peroxide (R02529, EC 1.4.3.4). Catalysed by monoamine oxidase: maoA (DDB_G0288541), maoC-1 (DDB_G0272584), maoB-1 (DDB_G0272582), maoB-2 (DDB_G0273993), maoC-2 (DDB_G0273991).
  Glycine <=> Glyoxylate. Glycine + 2-Oxoglutarate <=> Glyoxylate + L-Glutamate (R00372, EC 2.6.1.44). Catalysed by alanine-glyoxylate transaminase / serine-glyoxylate transaminase / serine-pyruvate transaminase: agxt (DDB_G0289923).
  L-Threonine => 2-Oxobutanoate. L-Threonine <=> 2-Oxobutanoate + Ammonia (R00996, EC 4.3.1.19). Catalysed by threonine dehydratase: DDB_G0277245; L-serine/L-threonine ammonia-lyase: sds.
  L-Serine <=> Hydroxypyruvate. L-Serine + Pyruvate <=> Hydroxypyruvate + L-Alanine (R00585, EC 2.6.1.51). Catalysed by alanine-glyoxylate transaminase / serine-glyoxylate transaminase / serine-pyruvate transaminase: agxt.
  L-Serine <=> Glycine. L-Serine + Glyoxylate <=> Hydroxypyruvate + Glycine (R00588, EC 2.6.1.45). Catalysed by alanine-glyoxylate transaminase / serine-glyoxylate transaminase / serine-pyruvate transaminase: agxt.
  L-Serine <=> D-Serine (R00589, EC 5.1.1.18). Catalysed by serine racemase: srr (DDB_G0289463).
  L-Serine => L-Cysteine. L-Serine + Hydrogen sulfide <=> L-Cysteine + H2O (R00891, EC 4.2.1.22). Catalysed by cystathionine beta-synthase: cysB.
  D-Glycerate <=> Hydroxypyruvate. D-Glycerate + NAD+ <=> Hydroxypyruvate + NADH + H+ (R01388, EC 1.1.1.81). Catalysed by glyoxylate/hydroxypyruvate/2-ketogluconate reductase: tkrA (DDB_G0292104).
  D-Glycerate <=> Hydroxypyruvate. D-Glycerate + NADP+ <=> Hydroxypyruvate + NADPH + H+ (R01392, EC 1.1.1.79, 1.1.1.81). Catalysed by glyoxylate/hydroxypyruvate/2-ketogluconate reductase: tkrA.
  2-Phospho-D-glycerate <=> 3-Phospho-D-glycerate (R01518, EC 5.4.2.11). Catalysed by 2,3-bisphosphoglycerate-dependent phosphoglycerate mutase: gpmA (DDB_G0285311).

The pathway described above: Glycine, serine and threonine metabolism - Dictyostelium discoideum (cellular slime mold)
KEGG pathway ddi00260
Class: Metabolism > Amino acid metabolism

Serine is derived from 3-phospho-D-glycerate, an intermediate of glycolysis, and glycine is derived from serine. Threonine is an essential amino acid, which animals cannot synthesize. In bacteria and plants, threonine is derived from aspartate.

Modules complete in this genome
  Serine biosynthesis, glycerate-3P => serine (M00020)
  Cysteine biosynthesis, homocysteine + serine => cysteine (M00338)
  Glycine cleavage system (M00621)
